LPS core biosynthesis in Francisella frigiditurris

Class: Bacterial outer membrane biogenesis. Proteins placed by automatic annotation (unreviewed entries).

Member: lipid IVA 3-deoxy-D-manno-octulosonic acid transferase (EC 2.4.99.12). Genes: KX01_795 (A0A1J0KST3)
  lipid IVA (E. coli) + CMP-3-deoxy-beta-D-manno-octulosonate = alpha-Kdo-(2->6)-lipid IVA (E. coli) + CMP + H(+) [RHEA:28066]
